Organism: Ruegeria profundi. Proteins placed by automatic annotation (unreviewed entries).

Sub-pathway: XMP from IMP
Step 1 of 1: IMP dehydrogenase (EC 1.1.1.205). Genes: guaB (AVO44_00885, A0A0X3U1K4)
  IMP + NAD(+) + H2O = XMP + NADH + H(+) [RHEA:11708]

Pathway: XMP biosynthesis via de novo pathway (purine metabolism) in Ruegeria profundi.
